Pathway: Motor proteins - Leptinotarsa decemlineata (Colorado potato beetle)
KEGG pathway ldc04814
Organism: Leptinotarsa decemlineata (Colorado potato beetle) (Eukaryotes > Animals > Insects > Coleoptera)
The steps and any description are KEGG's general ones. This genome's genes are matched to them by orthology.
Class: Cellular Processes > Cell motility

Genes
- Dhc64C (111502897): dynein heavy chain, cytoplasmic [K10413]
- btv (111514275): cytoplasmic dynein 2 heavy chain 1 [K10414]
- sw (111512457): cytoplasmic dynein 1 intermediate chain-like [K10415]
- Dlic (111517901): cytoplasmic dynein 1 light intermediate chain 2 [K10416]
- 111509071: dynein light chain 1, cytoplasmic [K10418]
- robl (111502563): dynein light chain roadblock-type 2 [K10419]
- Dlc90F (111511153): dynein light chain Tctex-type [K10420]
- Dhc62B (111502479): LOW QUALITY PROTEIN: dynein heavy chain 7, axonemal-like [K10408]
- Dhc16F (111503056): dynein heavy chain 6, axonemal [K10408]
- 111506640: dynein beta chain, ciliary [K10408]
- kl-3 (111508638): dynein heavy chain 8, axonemal [K10408]
- Dhc1 (111509199): dynein heavy chain 5, axonemal [K10408]
- 111511459: dynein beta chain, ciliary-like [K10408]
- 111512225: dynein heavy chain 12, axonemal-like [K10408]
- Dhc98D (111512419): dynein heavy chain 10, axonemal [K10408]
- Dnah3 (111514185): dynein heavy chain 3, axonemal [K10408]
- kl-2 (111517231): dynein heavy chain 2, axonemal [K10408]
- 111513392: dynein intermediate chain 2, ciliary-like [K10409]
- Dnai2 (111513519): dynein intermediate chain 2, axonemal [K11143]
- 111513451: WD repeat-containing protein 78-like [K24723]
- Dnali1 (111509934): 33 kDa inner dynein arm light chain, axonemal [K10410]
- ODA-Dnal1 (111508670): dynein light chain 1, axonemal-like [K10411]
- 111504061: dynein light chain 4, axonemal [K10412]
- DCTN1-p150 (111508703): dynactin subunit 1 [K04648]
- DCTN2-p50 (111513139): dynactin subunit 2 [K10424]
- DCTN4-p62 (111514489): dynactin subunit 4 [K10426]
- DCTN5-p25 (111513162): dynactin subunit 5 [K10427]
- DCTN6-p27 (111505854): dynactin subunit 6 [K10428]
- Arp1 (111505757): beta-centractin [K16575]
- Arp10 (111513169): actin-related protein 10 [K16576]
- cpa (111517610): F-actin-capping protein subunit alpha [K10364]
- cpb (111504597): F-actin-capping protein subunit beta isoform X1 [K10365]
- 111504318: bicaudal D-related protein homolog [K16756]
- hook (111517341): protein hook [K16536]
- 111502048: tubulin alpha-3 chain-like [K07374]
- 111504434: tubulin alpha-1 chain [K07374]
- 111510918: tubulin alpha-1 chain-like [K07374]
- 111512553: tubulin alpha-1B chain-like [K07374]
- 111514237: tubulin alpha-8 chain-like [K07374]
- 111502579: tubulin beta chain-like [K07375]
- 111507739: tubulin beta chain [K07375]
- 111511236: tubulin beta chain-like [K07375]
- 111511748: tubulin beta chain-like [K07375]
- 111514739: tubulin beta-1 chain-like [K07375]
- 111514740: tubulin beta-1 chain [K07375]
- 111513409: tubulin gamma-2 chain-like [K10389]
- 111513837: tubulin gamma-1 chain-like [K10389]
- Khc (111512959): kinesin heavy chain [K10396; EC 5.6.1.3]
- Klc (111516509): kinesin light chain [K10407]
- 111503654: kinesin-like protein KIF3A [K10394]
- 111504580: kinesin-like protein Klp68D [K20196]
- 111518231: kinesin-like protein Klp68D [K20196]
- Kap3 (111513629): kinesin-associated protein 3 isoform X1 [K25388]
- Kif3C (111517908): osmotic avoidance abnormal protein 3-like isoform X1 [K20198]
- 111513285: kinesin-like protein unc-104 [K10392]
- 111504688: adhesive plaque matrix protein [K17914]
- Khc-73 (111505749): kinesin-like protein KIF13B isoform X1 [K17914]
- 111509538: kinesin-like protein Klp61F [K17916]
- Klp98A (111510460): LOW QUALITY PROTEIN: kinesin-like protein Klp98A [K17916]
- Klp3A (111514472): chromosome-associated kinesin KIF4A isoform X1 [K10395]
- Klp31E (111512439): kinesin-like protein KIF21A [K24185]
- 111510167: kinesin-like protein KIF11-B [K10398]
- pav (111505762): kinesin-like protein KIF23 [K17387]
- 111516824: kinesin-like protein KIF18A [K10401]
- Kif19A (111517371): kinesin-like protein KIF19 [K26157]
- 111503184: kinesin-like protein KIF6 isoform X1 [K10397]
- 111506819: kinesin-like protein 3 [K10397]
- 111507309: kinesin-like protein CG14535 isoform X1 [K10404]
- Klp54D (111514525): kinesin-like protein KIF12 isoform X1 [K10399]
- 111505114: kinesin-like protein Klp10A [K10393]
- Klp10A (111509235): kinesin-like protein Klp10A [K10393]
- 111514710: protein claret segregational [K10405; EC 5.6.1.4]
- 111517682: kinesin-like protein 2 [K10405; EC 5.6.1.4]
- Myo95E (111510157): unconventional myosin-Ia [K10356]
- Myo31DF (111512641): myosin-IA isoform X1 [K10356]
- Myo61F (111514523): myosin-IB [K10356]
- ninaC (111506388): neither inactivation nor afterpotential protein C-like [K08834; EC 2.7.11.1]
- didum (111518195): LOW QUALITY PROTEIN: unconventional myosin-Va-like [K10357]
- jar (111503251): myosin heavy chain 95F isoform X1 [K10358]
- 111503937: myosin-VIIa-like [K10359]
- ck (111507995): myosin-VIIa [K10359]
- 111509285: unconventional myosin-IXa-like [K10360]
- Myo10A (111511493): uncharacterized protein LOC111511493 [K10361]
- Mhcl (111510920): unconventional myosin-XVIIIa-like isoform X1 [K10362]
- 111511461: unconventional myosin-XVIIIa-like [K10362]
- Mhc (111511899): myosin heavy chain, muscle isoform X1 [K17751]
- zip (111505731): myosin heavy chain, non-muscle [K10352]
- Mlc-c (111502915): myosin-2 essential light chain isoform X1 [K12751]
- sqh (111517327): myosin regulatory light chain sqh [K12757]
- 111503369: actin, cytoplasmic A3a [K05692]
- 111512535: actin-3, muscle-specific [K05692]
- 111514831: actin, clone 302-like [K05692]
- 111516602: actin, clone 302-like [K05692]
- 111517217: actin, clone 403-like [K05692]
- TpnT (111503531): troponin T, skeletal muscle isoform X1 [K12046]
- Tm1 (111511019): tropomyosin isoform X1 [K10373]
- Tm2 (111515398): tropomyosin-1-like [K10373]
